# Sulfur relay system - Neisseria dumasiana
KEGG pathway ndu04122
Organism: Neisseria dumasiana (Prokaryotes > Bacteria > Betaproteobacteria > Neisseria)
Genes are placed on KEGG's reference pathway by orthology. The organism may not use every step.
Class: Genetic Information Processing > Folding, sorting and degradation

Interactions and regulation (reference wiring, genes placed by orthology)
LVJ88_08790 [iscS] activates LVJ88_06955 [tusA].
LVJ88_04565 [moaD] binds LVJ88_02680 [moeB].
LVJ88_04565 [moaD] activates LVJ88_04570 [MOCS2B].
LVJ88_08790 [iscS] activates LVJ88_02680 [moeB].

Genes
LVJ88_08790: IscS subfamily cysteine desulfurase [K04487; EC 2.8.1.7]
LVJ88_06955: sulfurtransferase TusA family protein [K04085; EC 2.8.1.-]
mnmA (LVJ88_03625): tRNA 2-thiouridine(34) synthase MnmA [K00566; EC 2.8.1.13]
LVJ88_04570: molybdenum cofactor biosynthesis protein MoaE [K03635; EC 2.8.1.12]
moaA (LVJ88_05960): GTP 3',8-cyclase MoaA [K03639; EC 4.1.99.22]
LVJ88_04565: MoaD/ThiS family protein [K03636]
LVJ88_02680: HesA/MoeB/ThiF family protein [K21029; EC 2.7.7.80]
moaC (LVJ88_02685): cyclic pyranopterin monophosphate synthase MoaC [K03637; EC 4.6.1.17]
mog (LVJ88_12400): molybdopterin adenylyltransferase [K03831; EC 2.7.7.75]
thiS (LVJ88_01060): sulfur carrier protein ThiS [K03154]
